# Phytohormone action > brassinosteroid > biosynthesis > 6-deoxocastasterone 6-oxidase (BR6OX)

Organism: Gossypium hirsutum
Source: MapMan bin assignment (PLAZA 5.0)

Genes assigned to this bin (6):
- Gohir.A07G079400
- Gohir.A07G180600
- Gohir.A13G084100
- Gohir.D07G084700
- Gohir.D07G187300
- Gohir.D13G083600

Identifier: 11.3.1.5
Parent bin: Phytohormone action > brassinosteroid > biosynthesis
